5-phospho-alpha-D-ribose 1-diphosphate biosynthesis in Hydrogenophaga borbori

Class: Metabolic intermediate biosynthesis. Proteins placed by automatic annotation (unreviewed entries).

Sub-pathway: 5-phospho-alpha-D-ribose 1-diphosphate from D-ribose 5-phosphate (route I)
Step 1 of 1: ribose-phosphate diphosphokinase (EC 2.7.6.1). Genes: prs (DY262_12890, A0A372EI44)
  D-ribose 5-phosphate + ATP = 5-phospho-alpha-D-ribose 1-diphosphate + AMP + H(+) [RHEA:15609]
